Organism: Micromonospora deserti. Proteins placed by automatic annotation (unreviewed entries).

Sub-pathway: phenylpyruvate from prephenate
Step 1 of 1: prephenate dehydratase (EC 4.2.1.51). Genes: C1I99_31575 (A0A2W2BQ83)
  prephenate + H(+) = 3-phenylpyruvate + CO2 + H2O [RHEA:21648]

Pathway: L-phenylalanine biosynthesis (amino-acid biosynthesis) in Micromonospora deserti.
